Lipoprotein biosynthesis (N-acyl transfer) in Mycobacteroides stephanolepidis

Class: Protein modification. Proteins placed by automatic annotation (unreviewed entries).

Member: apolipoprotein N-acyltransferase (EC 2.3.1.269). Genes: lnt (MSTE_02145, A0A1Z4EWX5)
  N-terminal S-1,2-diacyl-sn-glyceryl-L-cysteinyl-[lipoprotein] + a glycerophospholipid = N-acyl-S-1,2-diacyl-sn-glyceryl-L-cysteinyl-[lipoprotein] + a 2-acyl-sn-glycero-3-phospholipid + H(+) [RHEA:48228]
